Organism: Sulfitobacter sediminilitoris. Proteins placed by automatic annotation (unreviewed entries).

Member: tRNA-guanosine(34) preQ1 transglycosylase (EC 2.4.2.29). Genes: tgt (GV827_06670, A0A6P0CC63)
  7-aminomethyl-7-carbaguanine + guanosine(34) in tRNA = 7-aminomethyl-7-carbaguanosine(34) in tRNA + guanine [RHEA:24104]
Member: S-adenosylmethionine:tRNA ribosyltransferase-isomerase (EC 2.4.99.17). Genes: queA (GV827_06355, A0A6P0C9B1)
  7-aminomethyl-7-carbaguanosine(34) in tRNA + S-adenosyl-L-methionine = epoxyqueuosine(34) in tRNA + adenine + L-methionine + 2 H(+) [RHEA:32155]

Pathway: tRNA-queuosine biosynthesis (trna modification) in Sulfitobacter sediminilitoris.
